D-glucarate degradation in Sphingobium jiangsuense

Class: Carbohydrate acid metabolism. Proteins placed by automatic annotation (unreviewed entries).

Sub-pathway: 2,5-dioxopentanoate from D-glucarate
Step 1 of 2: glucarate dehydratase (EC 4.2.1.40). Genes: GGR43_001817 (A0A7W6BJG3)
  D-glucarate = 5-dehydro-4-deoxy-D-glucarate + H2O [RHEA:14573]
Step 2 of 2: 5-dehydro-4-deoxyglucarate dehydratase (EC 4.2.1.41). Genes: GGR43_001814 (A0A7W6FQK0)
  5-dehydro-4-deoxy-D-glucarate + H(+) = 2,5-dioxopentanoate + CO2 + H2O [RHEA:24608]
